Organism: Alkaliphilus serpentinus. Proteins placed by automatic annotation (unreviewed entries).

Member: glucose-6-phosphate isomerase (EC 5.3.1.9). Genes: pgi (F8153_14610, A0A833HM74)
  alpha-D-glucose 6-phosphate = beta-D-fructose 6-phosphate [RHEA:11816]
Member: triose-phosphate isomerase (EC 5.3.1.1). Genes: tpiA (F8153_07705, A0A833HPU5)
  D-glyceraldehyde 3-phosphate = dihydroxyacetone phosphate [RHEA:18585]
Member: phosphoenolpyruvate carboxykinase (ATP) (EC 4.1.1.49). Genes: pckA (F8153_01855, A0A833MAP5)
  oxaloacetate + ATP = phosphoenolpyruvate + ADP + CO2 [RHEA:18617]
Member: pyruvate carboxylase (EC 6.4.1.1). Genes: F8153_05830 (A0A833HQM9)
  hydrogencarbonate + pyruvate + ATP = oxaloacetate + ADP + phosphate + H(+) [RHEA:20844]

Pathway: gluconeogenesis (carbohydrate biosynthesis) in Alkaliphilus serpentinus.
